Organism: Chlamydomonas reinhardtii
Source: MapMan bin assignment (PLAZA 5.0)

Component SMC3/TTN7 (1):
CHLRE_10g445650v5

Mitotic-specific Kleisin-type component SCC1 (1):
- CHLRE_09g412450v5 (uncharacterized protein)

Component SCC3 (1):
CHLRE_17g736400v5

MapMan bin: Cell cycle organisation > mitosis and meiosis > sister chromatid separation > cohesin regulator complex
Identifier: 13.3.4.1
Parent bin: Cell cycle organisation > mitosis and meiosis > sister chromatid separation
Child terms with annotated genes: Cell cycle organisation > mitosis and meiosis > sister chromatid separation > cohesin regulator complex > component SMC3/TTN7 (1); Cell cycle organisation > mitosis and meiosis > sister chromatid separation > cohesin regulator complex > mitotic-specific Kleisin-type component SCC1 (1); Cell cycle organisation > mitosis and meiosis > sister chromatid separation > cohesin regulator complex > component SCC3 (1)
